Organism: Candidatus Vesicomyidisocius calyptogenae. Proteins placed by automatic annotation (unreviewed entries).

Sub-pathway: NAD(+) from deamido-NAD(+) (L-Gln route)
Step 1 of 1: NAD(+) synthase (glutamine-hydrolyzing) (EC 6.3.5.1). Genes: nadE (COSY_0477, A5CWT6)
  deamido-NAD(+) + L-glutamine + ATP + H2O = L-glutamate + AMP + diphosphate + NAD(+) + H(+) [RHEA:24384]

Sub-pathway: iminoaspartate from L-aspartate (oxidase route)
Step 1 of 1: L-aspartate oxidase (EC 1.4.3.16). Genes: nadB (COSY_0867, A5CVP5)
  L-aspartate + O2 = iminosuccinate + H2O2 [RHEA:25876]

Sub-pathway: nicotinate D-ribonucleotide from quinolinate
Step 1 of 1: nicotinate-nucleotide diphosphorylase (carboxylating) (EC 2.4.2.19). Genes: nadC (COSY_0109, A5CXU6)
  nicotinate beta-D-ribonucleotide + CO2 + diphosphate = quinolinate + 5-phospho-alpha-D-ribose 1-diphosphate + 2 H(+) [RHEA:12733]

Not placed at a step:
Other members. Genes: nadA (COSY_0366, A5CX43)

Pathway: NAD(+) biosynthesis (cofactor biosynthesis) in Candidatus Vesicomyidisocius calyptogenae.
